AGORA2 Capnocytophaga ochracea str Holt 25: Ascorbate and aldarate metabolism
Organism: Capnocytophaga ochracea str Holt 25
4 reactions and 6 genes.

1. 2-Dehydro-3-deoxy-L-arabinonate hydro-lyase, EC 4.2.1.43
   2-Dehydro-3-deoxy-L-pentonate => 2,5-Dioxopentanoate + Water  (cytosol)
   Genes: WP_002674243.1 or HMPREF1319_RS02350

2. galactarate dehydratase, EC 4.2.1.42
   D-Galactarate => 5-Dehydro-4-deoxy-D-glucarate + Water  (cytosol)
   Genes: WP_002673133.1 or HMPREF1319_RS03465

3. 5-Dehydro-4-deoxy-D-glucarate hydro-lyase (decarboxylating), irreversible
   5-Dehydro-4-deoxy-D-glucarate + proton => 2,5-Dioxopentanoate + Carbon dioxide + Water  (cytosol)
   Genes: WP_002674273.1

4. L-Gulono-1,4-lactone lactonohydrolase
   L-gulono-1,4-lactone + Water <=> L-gulonate + proton  (cytosol)
   Genes: WP_002674719.1

Genes: WP_002674243.1, HMPREF1319_RS02350, WP_002674273.1, WP_002673133.1, HMPREF1319_RS03465, WP_002674719.1